Pathway: Glycolysis / Gluconeogenesis - Mycetocola spongiae
KEGG pathway mspo00010
Organism: Mycetocola spongiae (Prokaryotes > Bacteria > Actinomycetota > Mycetocola)
The steps and any description are KEGG's general ones. This genome's genes are matched to them by orthology.
Class: Metabolism > Carbohydrate metabolism

Glycolysis is the process of converting glucose into pyruvate and generating small amounts of ATP (energy) and NADH (reducing power). It is a central pathway that produces important precursor metabolites: six-carbon compounds of glucose-6P and fructose-6P and three-carbon compounds of glycerone-P, glyceraldehyde-3P, glycerate-3P, phosphoenolpyruvate, and pyruvate. Acetyl-CoA, another important precursor metabolite, is produced by oxidative decarboxylation of pyruvate. When the enzyme genes of this pathway are examined in completely sequenced genomes, the reaction steps of three-carbon compounds from glycerone-P to pyruvate form a conserved core module, which is found in almost all organisms and which sometimes contains operon structures in bacterial genomes. Gluconeogenesis is a synthesis pathway of glucose from noncarbohydrate precursors. It is essentially a reversal of glycolysis with minor variations of alternative paths.

Glycolysis (Embden-Meyerhof pathway), glucose => pyruvate (module M00001, complete in this genome)
1. alpha-D-Glucose => alpha-D-Glucose 6-phosphate. ATP + alpha-D-Glucose <=> ADP + alpha-D-Glucose 6-phosphate (R01786, EC 2.7.1.2). Catalysed by glucokinase: KXZ72_03740, KXZ72_06375, KXZ72_08495, KXZ72_08590. Alternatively: Polyphosphate + alpha-D-Glucose <=> Polyphosphate + alpha-D-Glucose 6-phosphate (R02189, EC 2.7.1.63). Catalysed by polyphosphate glucokinase: KXZ72_01975.
2. alpha-D-Glucose 6-phosphate <=> D-Fructose 6-phosphate (R13199, EC 5.3.1.9). Catalysed by glucose-6-phosphate isomerase: KXZ72_03260.
3. D-Fructose 6-phosphate => D-Fructose 1,6-bisphosphate. ATP + D-Fructose 6-phosphate <=> ADP + D-Fructose 1,6-bisphosphate (R00756, EC 2.7.1.11). Catalysed by ATP-dependent phosphofructokinase / diphosphate-dependent phosphofructokinase: KXZ72_05340.
4. D-Fructose 1,6-bisphosphate <=> Glycerone phosphate + D-Glyceraldehyde 3-phosphate (R01068, EC 4.1.2.13). Catalysed by fructose-bisphosphate aldolase, class II: fbaA (KXZ72_13835).
5. Glycerone phosphate <=> D-Glyceraldehyde 3-phosphate. D-Glyceraldehyde 3-phosphate <=> Glycerone phosphate (R01015, EC 5.3.1.1). Catalysed by triosephosphate isomerase (TIM): tpiA (KXZ72_03320), KXZ72_07165.
6. D-Glyceraldehyde 3-phosphate <=> 3-Phospho-D-glyceroyl phosphate. D-Glyceraldehyde 3-phosphate + Orthophosphate + NAD+ <=> 3-Phospho-D-glyceroyl phosphate + NADH + H+ (R01061, EC 1.2.1.12). Catalysed by glyceraldehyde 3-phosphate dehydrogenase (phosphorylating): gap (KXZ72_03330), KXZ72_03920.
7. 3-Phospho-D-glyceroyl phosphate <=> 3-Phospho-D-glycerate. ATP + 3-Phospho-D-glycerate <=> ADP + 3-Phospho-D-glyceroyl phosphate (R01512, EC 2.7.2.3). Catalysed by phosphoglycerate kinase: KXZ72_03325.
8. 3-Phospho-D-glycerate <=> 2-Phospho-D-glycerate. 2-Phospho-D-glycerate <=> 3-Phospho-D-glycerate (R01518, EC 5.4.2.11). Catalysed by 2,3-bisphosphoglycerate-dependent phosphoglycerate mutase: KXZ72_12550.
9. 2-Phospho-D-glycerate <=> Phosphoenolpyruvate. 2-Phospho-D-glycerate <=> Phosphoenolpyruvate + H2O (R00658, EC 4.2.1.11). Catalysed by enolase 1/2/3: eno (KXZ72_13670).
10. Phosphoenolpyruvate => Pyruvate. ATP + Pyruvate <=> ADP + Phosphoenolpyruvate (R00200, EC 2.7.1.40). Catalysed by pyruvate kinase: pyk (KXZ72_02710).

Gluconeogenesis, oxaloacetate => fructose-6P (module M00003, complete in this genome)
1. Oxaloacetate => Phosphoenolpyruvate. GTP + Oxaloacetate <=> GDP + Phosphoenolpyruvate + CO2 (R00431, EC 4.1.1.32). Catalysed by phosphoenolpyruvate carboxykinase (GTP): KXZ72_07245. Alternatively: ITP + Oxaloacetate <=> IDP + Phosphoenolpyruvate + CO2 (R00726, EC 4.1.1.32). Catalysed by phosphoenolpyruvate carboxykinase (GTP): KXZ72_07245.
2. Phosphoenolpyruvate <=> 2-Phospho-D-glycerate. Reaction R00658 (eno), as in step 9 of module M00001.
3. 2-Phospho-D-glycerate <=> 3-Phospho-D-glycerate. Reaction R01518 (KXZ72_12550), as in step 8 of module M00001.
4. 3-Phospho-D-glycerate <=> 3-Phospho-D-glyceroyl phosphate. Reaction R01512 (KXZ72_03325), as in step 7 of module M00001.
5. 3-Phospho-D-glyceroyl phosphate <=> D-Glyceraldehyde 3-phosphate. Reaction R01061 (gap, KXZ72_03920), as in step 6 of module M00001.
6. D-Glyceraldehyde 3-phosphate <=> Glycerone phosphate. Reaction R01015 (tpiA, KXZ72_07165), as in step 5 of module M00001.
7. Glycerone phosphate + D-Glyceraldehyde 3-phosphate <=> D-Fructose 1,6-bisphosphate. Reaction R01068 (fbaA), as in step 4 of module M00001.
8. D-Fructose 1,6-bisphosphate => D-Fructose 6-phosphate. D-Fructose 1,6-bisphosphate + H2O <=> D-Fructose 6-phosphate + Orthophosphate (R00762, EC 3.1.3.11). Catalysed by fructose-1,6-bisphosphatase II: KXZ72_13840, glpX (KXZ72_13845).

Pyruvate oxidation, pyruvate => acetyl-CoA (module M00307, complete in this genome)
1. Pyruvate + Thiamin diphosphate => 2-(alpha-Hydroxyethyl)thiamine diphosphate. Pyruvate + Thiamin diphosphate <=> 2-(alpha-Hydroxyethyl)thiamine diphosphate + CO2 (R00014, EC 1.2.4.1). Catalysed by pyruvate dehydrogenase E1 component subunit alpha: pdhA (KXZ72_12465); pyruvate dehydrogenase E1 component subunit beta: KXZ72_12470; pyruvate dehydrogenase E1 component: aceE (KXZ72_01900).
2. 2-(alpha-Hydroxyethyl)thiamine diphosphate + Enzyme N6-(lipoyl)lysine <=> [Dihydrolipoyllysine-residue acetyltransferase] S-acetyldihydrolipoyllysine + Thiamin diphosphate (R03270, EC 1.2.4.1). Catalysed by pyruvate dehydrogenase E1 component subunit alpha: pdhA; pyruvate dehydrogenase E1 component subunit beta: KXZ72_12470; pyruvate dehydrogenase E1 component: aceE.
3. [Dihydrolipoyllysine-residue acetyltransferase] S-acetyldihydrolipoyllysine <=> Acetyl-CoA + Enzyme N6-(dihydrolipoyl)lysine. Acetyl-CoA + Enzyme N6-(dihydrolipoyl)lysine <=> CoA + [Dihydrolipoyllysine-residue acetyltransferase] S-acetyldihydrolipoyllysine (R02569, EC 2.3.1.12). Catalysed by pyruvate dehydrogenase E2 component (dihydrolipoyllysine-residue acetyltransferase): KXZ72_02035, KXZ72_12475.
* Alternative to steps 1-3: Pyruvate => Acetyl-CoA. Pyruvate + CoA + NAD+ <=> Acetyl-CoA + CO2 + NADH + H+ (R00209, EC 1.2.1.104). Catalysed by pyruvate dehydrogenase E1 component subunit alpha: pdhA; pyruvate dehydrogenase E1 component subunit beta: KXZ72_12470; pyruvate dehydrogenase E1 component: aceE; dihydrolipoyl dehydrogenase: lpdA (KXZ72_02040); pyruvate dehydrogenase E2 component (dihydrolipoyllysine-residue acetyltransferase): KXZ72_02035, KXZ72_12475.
4. Enzyme N6-(dihydrolipoyl)lysine <=> Enzyme N6-(lipoyl)lysine. Enzyme N6-(dihydrolipoyl)lysine + NAD+ <=> Enzyme N6-(lipoyl)lysine + NADH + H+ (R07618, EC 1.8.1.4). Catalysed by dihydrolipoyl dehydrogenase: lpdA.

Further reactions
* alpha-D-Glucose <=> beta-D-Glucose (R01602, EC 5.1.3.3). Catalysed by aldose 1-epimerase: KXZ72_12335.
* beta-D-Glucose => beta-D-Glucose 6-phosphate. ATP + beta-D-Glucose <=> ADP + beta-D-Glucose 6-phosphate (R01600, EC 2.7.1.2). Catalysed by glucokinase: KXZ72_03740, KXZ72_06375, KXZ72_08495, KXZ72_08590.
* beta-D-Glucose => beta-D-Glucose 6-phosphate. Polyphosphate + beta-D-Glucose <=> Polyphosphate + beta-D-Glucose 6-phosphate (R02187, EC 2.7.1.63). Catalysed by polyphosphate glucokinase: KXZ72_01975.
* alpha-D-Glucose 6-phosphate <=> beta-D-Glucose 6-phosphate (R02739, EC 5.3.1.9). Catalysed by glucose-6-phosphate isomerase: KXZ72_03260.
* alpha-D-Glucose 6-phosphate <=> beta-D-Fructose 6-phosphate (R02740, EC 5.3.1.9). Catalysed by glucose-6-phosphate isomerase: KXZ72_03260.
* D-Fructose 6-phosphate <=> D-Fructose 1,6-bisphosphate. Diphosphate + D-Fructose 6-phosphate <=> Orthophosphate + D-Fructose 1,6-bisphosphate (R00764, EC 2.7.1.90). Catalysed by ATP-dependent phosphofructokinase / diphosphate-dependent phosphofructokinase: KXZ72_05340.
* Acetate => Acetyl-CoA. ATP + Acetate + CoA <=> AMP + Diphosphate + Acetyl-CoA (R00235, EC 6.2.1.1). Catalysed by acetyl-CoA synthetase: KXZ72_04115, acs (KXZ72_07425), acs (KXZ72_10250).
* Acetaldehyde <=> Acetate. Acetaldehyde + NAD+ + H2O <=> Acetate + NADH + H+ (R00710, EC 1.2.1.3). Catalysed by aldehyde dehydrogenase (NAD+): KXZ72_13655.
* Acetaldehyde <=> Acetate. Acetaldehyde + NADP+ + H2O <=> Acetate + NADPH + H+ (R00711, EC 1.2.1.-). Catalysed by aldehyde dehydrogenase: KXZ72_01295.
* (S)-Lactate <=> Pyruvate. (S)-Lactate + NAD+ <=> Pyruvate + NADH + H+ (R00703, EC 1.1.1.27). Catalysed by L-lactate dehydrogenase: KXZ72_09245.
* Ethanol <=> Acetaldehyde. Ethanol + NADP+ <=> Acetaldehyde + NADPH + H+ (R00746, EC 1.1.1.2). Catalysed by alcohol dehydrogenase (NADP+): KXZ72_08505.
* Ethanol <=> Acetaldehyde. Ethanol + NAD+ <=> Acetaldehyde + NADH + H+ (R00754, EC 1.1.1.1). Catalysed by alcohol dehydrogenase, propanol-preferring: adhP (KXZ72_01285), KXZ72_05995.
* D-Glucose 1-phosphate <=> alpha-D-Glucose 6-phosphate (R00959, EC 5.4.2.2). Catalysed by phosphoglucomutase: pgm (KXZ72_08975).
* Salicin 6-phosphate => beta-D-Glucose 6-phosphate. Salicin 6-phosphate + H2O <=> Salicyl alcohol + beta-D-Glucose 6-phosphate (R05134, EC 3.2.1.86). Catalysed by 6-phospho-beta-glucosidase: KXZ72_03955.
* Arbutin 6-phosphate => beta-D-Glucose 6-phosphate. Arbutin 6-phosphate + H2O <=> Hydroquinone + beta-D-Glucose 6-phosphate (R05133, EC 3.2.1.86). Catalysed by 6-phospho-beta-glucosidase: KXZ72_03955.

Compounds on the reference map, across all species
Pyruvate; Acetyl-CoA; D-Glucose; Acetate; Oxaloacetate; Thiamin diphosphate; Phosphoenolpyruvate; Acetaldehyde; D-Fructose 6-phosphate; D-Glucose 1-phosphate; Glycerone phosphate; D-Glyceraldehyde 3-phosphate; (S)-Lactate; 3-Phospho-D-glycerate; beta-D-Glucose; 3-Phospho-D-glyceroyl phosphate; alpha-D-Glucose; D-Fructose 1,6-bisphosphate; Ethanol; 2-Phospho-D-glycerate; alpha-D-Glucose 6-phosphate; 2,3-Bisphospho-D-glycerate; beta-D-Glucose 6-phosphate; Salicin; 2-(alpha-Hydroxyethyl)thiamine diphosphate; Arbutin; Arbutin 6-phosphate; Salicin 6-phosphate; Enzyme N6-(lipoyl)lysine; Enzyme N6-(dihydrolipoyl)lysine; [Dihydrolipoyllysine-residue acetyltransferase] S-acetyldihydrolipoyllysine

Modules complete in this genome
* Glycolysis, core module involving three-carbon compounds (M00002)
* Gluconeogenesis, oxaloacetate => fructose-6P (M00003)
* Glycolysis (Embden-Meyerhof pathway), glucose => pyruvate (M00001)
* Pyruvate oxidation, pyruvate => acetyl-CoA (M00307)

Related pathways
* Citrate cycle (TCA cycle); Pentose phosphate pathway; Starch and sucrose metabolism; Pyruvate metabolism; Propanoate metabolism; Carbon fixation by Calvin cycle
